D-ribose degradation in Tetracentron sinense

Class: Carbohydrate metabolism. Proteins placed by automatic annotation (unreviewed entries).

Sub-pathway: D-ribose 5-phosphate from beta-D-ribopyranose
Step 2 of 2: ribokinase (EC 2.7.1.15). Genes: HHK36_003537 (A0A835DNQ5)
  D-ribose + ATP = D-ribose 5-phosphate + ADP + H(+) [RHEA:13697]
